Menaquinone biosynthesis in Bryobacterales bacterium F-183

Genome GCA_016865505.2 (Acidobacteriota); 7 of 12 orthologous groups present.

- MenH, 2-succinyl-6-hydroxy-2,4-cyclohexadiene-1-carboxylate synthase (COG0596; EC 4.2.99.20): F183_A20980 (BDC49782.1, 290 aa), F183_A24560 (BDC50140.1, 262 aa), F183_A25070 (BDC50191.1, 534 aa), F183_A31240 (BDC50808.1, 274 aa), F183_A40170 (BDC51702.1, 289 aa), F183_A42800 (BDC51965.1, 276 aa), F183_A50340 (BDC52719.1, 286 aa), F183_A50400 (BDC52725.1, 291 aa), F183_A53650 (BDC53050.1, 291 aa)
- MenE/FadK, O-succinylbenzoic acid-CoA ligase (COG0318; EC 6.2.1.26): F183_A23920 (BDC50076.1, 719 aa), F183_A28940 (BDC50578.1, 637 aa), F183_A39580 (BDC51643.1, 506 aa)
- FadM, 1,4-dihydroxy-2-naphthoyl-CoA hydrolase (COG0824; EC 3.1.2.28): F183_A28190 (BDC50503.1, 141 aa), F183_A31040 (BDC50788.1, 144 aa)
- MqnA, Chorismate dehydratase (COG1427; EC 4.2.1.151): F183_A49250 (BDC52610.1, 276 aa)
- Add, 6-amino-6-deoxyfutalosine deaminase (COG1816; EC 3.5.4.40): F183_A38930 (BDC51578.1, 308 aa), F183_A39570 (BDC51642.1, 442 aa)
- MtnN, Futalosine hydrolase (COG0775; EC 3.2.2.26): F183_A34050 (BDC51089.1, 233 aa)
- MqnD, 1,4-dihydroxy-6-naphtoate synthase (COG2107; EC 4.1.-.-): F183_A15930 (BDC49277.1, 280 aa)
Not found in this genome: MenF (COG1169), MenD (COG1165), MenC (COG1441), MenB (COG0447), MenA (COG1575)
